Glycerophospholipid metabolism - Mycobacterium orygis
KEGG pathway mory00564
Organism: Mycobacterium orygis (Prokaryotes > Bacteria > Actinomycetota > Mycobacterium)
Genes are placed on KEGG's reference pathway by orthology. The organism may not use every step.
Only part of this genome's gene assignments is listed here.
Class: Metabolism > Lipid metabolism

Phosphatidylethanolamine (PE) biosynthesis, PA => PS => PE (module M00093, complete in this genome)
1. Phosphatidate => CDP-diacylglycerol. CTP + Phosphatidate <=> Diphosphate + CDP-diacylglycerol (R01799, EC 2.7.7.41). Catalysed by phosphatidate cytidylyltransferase: MO_003012.
2. CDP-diacylglycerol => Phosphatidylserine. CDP-diacylglycerol + L-Serine <=> CMP + Phosphatidylserine (R01800, EC 2.7.8.8). Catalysed by CDP-diacylglycerol---serine O-phosphatidyltransferase: pssA (MO_000461).
3. Phosphatidylserine => Phosphatidylethanolamine. Phosphatidylserine <=> Phosphatidylethanolamine + CO2 (R02055, EC 4.1.1.65). Catalysed by phosphatidylserine decarboxylase: MO_000462.

Further reactions
1,2-Diacyl-sn-glycerol => Phosphatidate. ATP + 1,2-Diacyl-sn-glycerol <=> ADP + Phosphatidate (R02240, EC 2.7.1.107). Catalysed by diacylglycerol kinase (ATP): MO_002361.
sn-Glycerol 3-phosphate => 1-Acyl-sn-glycerol 3-phosphate. sn-Glycerol 3-phosphate + Acyl-CoA <=> 1-Acyl-sn-glycerol 3-phosphate + CoA (R00851, EC 2.3.1.15). Catalysed by glycerol-3-phosphate O-acyltransferase: MO_001663.
CDP-diacylglycerol => Phosphatidate. CDP-diacylglycerol + H2O <=> CMP + Phosphatidate (R01797, EC 3.6.1.26). Catalysed by CDP-diacylglycerol pyrophosphatase: MO_002397.
CDP-diacylglycerol => Phosphatidylglycerophosphate. CDP-diacylglycerol + sn-Glycerol 3-phosphate <=> CMP + Phosphatidylglycerophosphate (R01801, EC 2.7.8.5). Catalysed by CDP-diacylglycerol---glycerol-3-phosphate 3-phosphatidyltransferase: pgsA (MO_002870).
CDP-diacylglycerol + Phosphatidylglycerol => Cardiolipin. Phosphatidylglycerol + CDP-diacylglycerol <=> Cardiolipin + CMP (R02030, EC 2.7.8.41). Catalysed by cardiolipin synthase (CMP-forming): MO_001920.

Modules complete in this genome
Phosphatidylethanolamine (PE) biosynthesis, PA => PS => PE (M00093)
